Organism: Sinomicrobium pectinilyticum. Proteins placed by automatic annotation (unreviewed entries).

Sub-pathway: L-homocysteine from O-succinyl-L-homoserine
Step 1 of 1. Genes: metZ (ED312_06130, A0A3N0ESA6)
  O-succinyl-L-homoserine + hydrogen sulfide = L-homocysteine + succinate [RHEA:27826]

Sub-pathway: L-homoserine from L-aspartate
Step 1 of 3: aspartate kinase (EC 2.7.2.4). Genes: ED312_13305 (A0A3N0EAR6)
  L-aspartate + ATP = 4-phospho-L-aspartate + ADP [RHEA:23776]
Step 1 of 3: aspartate kinase (EC 2.7.2.4); homoserine dehydrogenase (EC 1.1.1.3). Genes: ED312_06140 (A0A3N0ES44), ED312_04360 (A0A3N0EU33)
  L-aspartate + ATP = 4-phospho-L-aspartate + ADP [RHEA:23776]
  L-homoserine + NAD(+) = L-aspartate 4-semialdehyde + NADH + H(+) [RHEA:15757]
  L-homoserine + NADP(+) = L-aspartate 4-semialdehyde + NADPH + H(+) [RHEA:15761]
Step 2 of 3: aspartate-semialdehyde dehydrogenase (EC 1.2.1.11). Genes: asd (ED312_02695, A0A3N0EZQ0)
  L-aspartate 4-semialdehyde + phosphate + NADP(+) = 4-phospho-L-aspartate + NADPH + H(+) [RHEA:24284]

Sub-pathway: L-methionine from L-homocysteine (MetE route)
Step 1 of 1: 5-methyltetrahydropteroyltriglutamate--homocysteine S-methyltransferase (EC 2.1.1.14). Genes: metE (ED312_05865, A0A3N0ES26)
  5-methyltetrahydropteroyltri-L-glutamate + L-homocysteine = tetrahydropteroyltri-L-glutamate + L-methionine [RHEA:21196]

Sub-pathway: L-methionine from L-homocysteine (MetH route)
Step 1 of 1: methionine synthase (EC 2.1.1.13). Genes: ED312_16615 (A0A3N0E4K8)
  (6S)-5-methyl-5,6,7,8-tetrahydrofolate + L-homocysteine = (6S)-5,6,7,8-tetrahydrofolate + L-methionine [RHEA:11172]

Pathway: L-methionine biosynthesis via de novo pathway (amino-acid biosynthesis) in Sinomicrobium pectinilyticum.
